# RNA processing > RNA modification > pseudouridylation > tRNA pseudouridine synthase (TruB)

Organism: Spirodela polyrhiza
Source: MapMan bin assignment (PLAZA 5.0)

Genes assigned to this bin (1):
- Spipo4G0040500

Identifier: 16.5.3.2
Parent bin: RNA processing > RNA modification > pseudouridylation
